Organism: Phyllostachys edulis
Source: MapMan bin assignment (PLAZA 5.0)

Genes assigned to this bin (1):
- PH02Gene35763

MapMan bin: Chromatin organisation > post-translational histone modification > histone phosphorylation > protein kinase (Haspin)
Identifier: 12.3.5.3
Parent bin: Chromatin organisation > post-translational histone modification > histone phosphorylation
